Organism: Sphingomonas changnyeongensis. Proteins placed by automatic annotation (unreviewed entries).

Sub-pathway: 5,6,7,8-tetrahydrofolate from 7,8-dihydrofolate
Step 1 of 1: dihydrofolate reductase (EC 1.5.1.3). Genes: GVO57_06825 (A0A7Z2NWA8)
  (6S)-5,6,7,8-tetrahydrofolate + NADP(+) = 7,8-dihydrofolate + NADPH + H(+) [RHEA:15009]

Not placed at a step:
Other members. Genes: folK (GVO57_08725, A0A7Z2NWN3)

Pathway: tetrahydrofolate biosynthesis (cofactor biosynthesis) in Sphingomonas changnyeongensis.
